Organism: Rhynchosporium graminicola. Proteins placed by automatic annotation (unreviewed entries).

Other members. Genes: RCO7_04813 (A0A1E1KEW2), RCO7_09388 (A0A1E1KWQ4), RCO7_05131 (A0A1E1L6C4)

Pathway: protein sumoylation (protein modification) in Rhynchosporium graminicola.
